Pyruvate fermentation to lactate in Stieleria marina

Class: Fermentation. Proteins placed by automatic annotation (unreviewed entries).

Sub-pathway: (S)-lactate from pyruvate
Step 1 of 1: L-lactate dehydrogenase (EC 1.1.1.27). Genes: ldh_1 (K239x_47100, A0A517NZZ6)
  (S)-lactate + NAD(+) = pyruvate + NADH + H(+) [RHEA:23444]
